A KEGG organism pathway
Organism: Corynebacterium deserti (Prokaryotes > Bacteria > Actinomycetota > Corynebacterium)
Projected from a reference pathway through KEGG orthologs, so not all of it need apply to this organism.

Reaction sequence 1
1) Acetyl-[acyl-carrier protein] + Malonyl-[acyl-carrier protein] => Acetoacetyl-[acp]. Acetyl-[acyl-carrier protein] + Malonyl-[acyl-carrier protein] <=> Acetoacetyl-[acp] + CO2 + Acyl-carrier protein (R04355, EC 2.3.1.-). Catalysed by fatty acid synthase, bacteria type: CDES_04215, CDES_11295.
2) Acetoacetyl-[acp] <=> (3R)-3-Hydroxybutanoyl-[acyl-carrier protein]. (3R)-3-Hydroxybutanoyl-[acyl-carrier protein] + NADP+ <=> Acetoacetyl-[acp] + NADPH + H+ (R04533, EC 1.1.1.100, 2.3.1.-). Catalysed by 3-oxoacyl-[acyl-carrier protein] reductase: fabG1 (CDES_03670), CDES_12865, fabG2 (CDES_13940); fatty acid synthase, bacteria type: CDES_04215, CDES_11295.
3) (3R)-3-Hydroxybutanoyl-[acyl-carrier protein] <=> But-2-enoyl-[acyl-carrier protein]. (3R)-3-Hydroxybutanoyl-[acyl-carrier protein] <=> But-2-enoyl-[acyl-carrier protein] + H2O (R04428, EC 2.3.1.-). Catalysed by fatty acid synthase, bacteria type: CDES_04215, CDES_11295.
4) But-2-enoyl-[acyl-carrier protein] <=> Butyryl-[acp]. Butyryl-[acp] + NAD+ <=> But-2-enoyl-[acyl-carrier protein] + NADH + H+ (R04429, EC 2.3.1.-). Catalysed by fatty acid synthase, bacteria type: CDES_04215, CDES_11295.
5) Butyryl-[acp] + Malonyl-[acyl-carrier protein] => 3-Oxohexanoyl-[acp]. Butyryl-[acp] + Malonyl-[acyl-carrier protein] <=> 3-Oxohexanoyl-[acp] + CO2 + Acyl-carrier protein (R04952, EC 2.3.1.-). Catalysed by fatty acid synthase, bacteria type: CDES_04215, CDES_11295.
6) 3-Oxohexanoyl-[acp] <=> (3R)-3-Hydroxyhexanoyl-[acyl-carrier protein]. (3R)-3-Hydroxyhexanoyl-[acyl-carrier protein] + NADP+ <=> 3-Oxohexanoyl-[acp] + NADPH + H+ (R04953, EC 1.1.1.100, 2.3.1.-). Catalysed by 3-oxoacyl-[acyl-carrier protein] reductase: fabG1, CDES_12865, fabG2; fatty acid synthase, bacteria type: CDES_04215, CDES_11295.
7) (3R)-3-Hydroxyhexanoyl-[acyl-carrier protein] <=> trans-Hex-2-enoyl-[acp]. (3R)-3-Hydroxyhexanoyl-[acyl-carrier protein] <=> trans-Hex-2-enoyl-[acp] + H2O (R04954, EC 2.3.1.-). Catalysed by fatty acid synthase, bacteria type: CDES_04215, CDES_11295.
8) trans-Hex-2-enoyl-[acp] <=> Hexanoyl-[acp]. Hexanoyl-[acp] + NAD+ <=> trans-Hex-2-enoyl-[acp] + NADH + H+ (R04955, EC 2.3.1.-). Catalysed by fatty acid synthase, bacteria type: CDES_04215, CDES_11295.
9) Hexanoyl-[acp] + Malonyl-[acyl-carrier protein] => 3-Oxooctanoyl-[acp]. Hexanoyl-[acp] + Malonyl-[acyl-carrier protein] <=> 3-Oxooctanoyl-[acp] + CO2 + Acyl-carrier protein (R04957, EC 2.3.1.-). Catalysed by fatty acid synthase, bacteria type: CDES_04215, CDES_11295.
10) 3-Oxooctanoyl-[acp] <=> (3R)-3-Hydroxyoctanoyl-[acyl-carrier protein]. (3R)-3-Hydroxyoctanoyl-[acyl-carrier protein] + NADP+ <=> 3-Oxooctanoyl-[acp] + NADPH + H+ (R04536, EC 1.1.1.100, 2.3.1.-). Catalysed by 3-oxoacyl-[acyl-carrier protein] reductase: fabG1, CDES_12865, fabG2; fatty acid synthase, bacteria type: CDES_04215, CDES_11295.
11) (3R)-3-Hydroxyoctanoyl-[acyl-carrier protein] <=> trans-Oct-2-enoyl-[acp]. (3R)-3-Hydroxyoctanoyl-[acyl-carrier protein] <=> trans-Oct-2-enoyl-[acp] + H2O (R04537, EC 2.3.1.-). Catalysed by fatty acid synthase, bacteria type: CDES_04215, CDES_11295.
12) trans-Oct-2-enoyl-[acp] <=> Octanoyl-[acp]. Octanoyl-[acp] + NAD+ <=> trans-Oct-2-enoyl-[acp] + NADH + H+ (R04958, EC 2.3.1.-). Catalysed by fatty acid synthase, bacteria type: CDES_04215, CDES_11295.
13) Octanoyl-[acp] + Malonyl-[acyl-carrier protein] => 3-Oxodecanoyl-[acp]. Octanoyl-[acp] + Malonyl-[acyl-carrier protein] <=> 3-Oxodecanoyl-[acp] + CO2 + Acyl-carrier protein (R04960, EC 2.3.1.-). Catalysed by fatty acid synthase, bacteria type: CDES_04215, CDES_11295.
14) 3-Oxodecanoyl-[acp] <=> (3R)-3-Hydroxydecanoyl-[acyl-carrier protein]. (3R)-3-Hydroxydecanoyl-[acyl-carrier protein] + NADP+ <=> 3-Oxodecanoyl-[acp] + NADPH (R04534, EC 1.1.1.100, 2.3.1.-). Catalysed by 3-oxoacyl-[acyl-carrier protein] reductase: fabG1, CDES_12865, fabG2; fatty acid synthase, bacteria type: CDES_04215, CDES_11295.
15) (3R)-3-Hydroxydecanoyl-[acyl-carrier protein] <=> trans-Dec-2-enoyl-[acp]. (3R)-3-Hydroxydecanoyl-[acyl-carrier protein] <=> trans-Dec-2-enoyl-[acp] + H2O (R04535, EC 2.3.1.-). Catalysed by fatty acid synthase, bacteria type: CDES_04215, CDES_11295.
16) trans-Dec-2-enoyl-[acp] <=> Decanoyl-[acp]. Decanoyl-[acp] + NAD+ <=> trans-Dec-2-enoyl-[acp] + NADH + H+ (R04961, EC 2.3.1.-). Catalysed by fatty acid synthase, bacteria type: CDES_04215, CDES_11295.
17) Decanoyl-[acp] + Malonyl-[acyl-carrier protein] => 3-Oxododecanoyl-[acp]. Decanoyl-[acp] + Malonyl-[acyl-carrier protein] <=> 3-Oxododecanoyl-[acp] + CO2 + Acyl-carrier protein (R04963, EC 2.3.1.-). Catalysed by fatty acid synthase, bacteria type: CDES_04215, CDES_11295.
18) 3-Oxododecanoyl-[acp] <=> (3R)-3-Hydroxydodecanoyl-[acyl-carrier protein]. (3R)-3-Hydroxydodecanoyl-[acyl-carrier protein] + NADP+ <=> 3-Oxododecanoyl-[acp] + NADPH + H+ (R04964, EC 1.1.1.100, 2.3.1.-). Catalysed by 3-oxoacyl-[acyl-carrier protein] reductase: fabG1, CDES_12865, fabG2; fatty acid synthase, bacteria type: CDES_04215, CDES_11295.
19) (3R)-3-Hydroxydodecanoyl-[acyl-carrier protein] <=> trans-Dodec-2-enoyl-[acp]. (3R)-3-Hydroxydodecanoyl-[acyl-carrier protein] <=> trans-Dodec-2-enoyl-[acp] + H2O (R04965, EC 2.3.1.-). Catalysed by fatty acid synthase, bacteria type: CDES_04215, CDES_11295.
20) trans-Dodec-2-enoyl-[acp] <=> Dodecanoyl-[acyl-carrier protein]. Dodecanoyl-[acyl-carrier protein] + NAD+ <=> trans-Dodec-2-enoyl-[acp] + NADH + H+ (R04724, EC 2.3.1.-). Catalysed by fatty acid synthase, bacteria type: CDES_04215, CDES_11295.
21) Dodecanoyl-[acyl-carrier protein] + Malonyl-[acyl-carrier protein] => 3-Oxotetradecanoyl-[acp]. Dodecanoyl-[acyl-carrier protein] + Malonyl-[acyl-carrier protein] <=> 3-Oxotetradecanoyl-[acp] + CO2 + Acyl-carrier protein (R04726, EC 2.3.1.-). Catalysed by fatty acid synthase, bacteria type: CDES_04215, CDES_11295.
22) 3-Oxotetradecanoyl-[acp] <=> (3R)-3-Hydroxytetradecanoyl-[acyl-carrier protein]. (3R)-3-Hydroxytetradecanoyl-[acyl-carrier protein] + NADP+ <=> 3-Oxotetradecanoyl-[acp] + NADPH + H+ (R04566, EC 1.1.1.100, 2.3.1.-). Catalysed by 3-oxoacyl-[acyl-carrier protein] reductase: fabG1, CDES_12865, fabG2; fatty acid synthase, bacteria type: CDES_04215, CDES_11295.
23) (3R)-3-Hydroxytetradecanoyl-[acyl-carrier protein] <=> trans-Tetradec-2-enoyl-[acp]. (3R)-3-Hydroxytetradecanoyl-[acyl-carrier protein] <=> trans-Tetradec-2-enoyl-[acp] + H2O (R04568, EC 2.3.1.-). Catalysed by fatty acid synthase, bacteria type: CDES_04215, CDES_11295.
24) trans-Tetradec-2-enoyl-[acp] <=> Tetradecanoyl-[acp]. Tetradecanoyl-[acp] + NAD+ <=> trans-Tetradec-2-enoyl-[acp] + NADH + H+ (R04966, EC 2.3.1.-). Catalysed by fatty acid synthase, bacteria type: CDES_04215, CDES_11295.
25) Tetradecanoyl-[acp] + Malonyl-[acyl-carrier protein] => 3-Oxohexadecanoyl-[acp]. Tetradecanoyl-[acp] + Malonyl-[acyl-carrier protein] <=> 3-Oxohexadecanoyl-[acp] + CO2 + Acyl-carrier protein (R04968, EC 2.3.1.-). Catalysed by fatty acid synthase, bacteria type: CDES_04215, CDES_11295.
26) 3-Oxohexadecanoyl-[acp] <=> (3R)-3-Hydroxypalmitoyl-[acyl-carrier protein]. (3R)-3-Hydroxypalmitoyl-[acyl-carrier protein] + NADP+ <=> 3-Oxohexadecanoyl-[acp] + NADPH + H+ (R04543, EC 1.1.1.100, 2.3.1.-). Catalysed by 3-oxoacyl-[acyl-carrier protein] reductase: fabG1, CDES_12865, fabG2; fatty acid synthase, bacteria type: CDES_04215, CDES_11295.
27) (3R)-3-Hydroxypalmitoyl-[acyl-carrier protein] <=> trans-Hexadec-2-enoyl-[acp]. (3R)-3-Hydroxypalmitoyl-[acyl-carrier protein] <=> trans-Hexadec-2-enoyl-[acp] + H2O (R04544, EC 2.3.1.-). Catalysed by fatty acid synthase, bacteria type: CDES_04215, CDES_11295.
28) trans-Hexadec-2-enoyl-[acp] <=> Hexadecanoyl-[acp]. Hexadecanoyl-[acp] + NAD+ <=> trans-Hexadec-2-enoyl-[acp] + NADH + H+ (R04969, EC 2.3.1.-). Catalysed by fatty acid synthase, bacteria type: CDES_04215, CDES_11295.

Reaction sequence 2
1) Acetyl-CoA <=> Malonyl-CoA. ATP + Acetyl-CoA + HCO3- <=> ADP + Orthophosphate + Malonyl-CoA (R00742, EC 6.4.1.2). Catalysed by acetyl-CoA/propionyl-CoA/long-chain acyl-CoA carboxylase, biotin carboxylase, biotin carboxyl carrier protein: bccA (CDES_03545).
2) Malonyl-CoA => Malonyl-[acyl-carrier protein]. Malonyl-CoA + Acyl-carrier protein <=> CoA + Malonyl-[acyl-carrier protein] (R01626, EC 2.3.1.-). Catalysed by fatty acid synthase, bacteria type: CDES_04215, CDES_11295.
3) From the substrate of step 1: Acetyl-CoA => Acetyl-[acyl-carrier protein]. Acetyl-CoA + Acyl-carrier protein <=> CoA + Acetyl-[acyl-carrier protein] (R01624, EC 2.3.1.-). Catalysed by fatty acid synthase, bacteria type: CDES_04215, CDES_11295.
4) Acetyl-[acyl-carrier protein] + Malonyl-[acyl-carrier protein] => Acetoacetyl-[acp]. Reaction R04355 (CDES_04215, CDES_11295), as in step 1 of reaction sequence 1.

Further reactions
- Hexadecanoic acid => Palmitoyl-CoA. ATP + Hexadecanoic acid + CoA <=> AMP + Palmitoyl-CoA + Diphosphate (R01280, EC 6.2.1.3). Catalysed by long-chain-fatty-acid---CoA ligase: CDES_02210, fadD15 (CDES_10400), CDES_13965.
- 3-Oxoacyl-[acyl-carrier protein] <=> (3R)-3-Hydroxyacyl-[acyl-carrier protein]. (3R)-3-Hydroxyacyl-[acyl-carrier protein] + NADP+ <=> 3-Oxoacyl-[acyl-carrier protein] + NADPH + H+ (R02767, EC 1.1.1.100). Catalysed by 3-oxoacyl-[acyl-carrier protein] reductase: fabG1, CDES_12865, fabG2.
- Hexadecanoyl-[acp] + Malonyl-[acyl-carrier protein] => 3-Oxostearoyl-[acp]. Hexadecanoyl-[acp] + Malonyl-[acyl-carrier protein] <=> 3-Oxostearoyl-[acp] + Acyl-carrier protein + CO2 (R07762, EC 2.3.1.-). Catalysed by fatty acid synthase, bacteria type: CDES_04215, CDES_11295.
- 3-Oxostearoyl-[acp] <=> (3R)-3-Hydroxyoctadecanoyl-[acyl-carrier protein]. 3-Oxostearoyl-[acp] + NADPH + H+ <=> (3R)-3-Hydroxyoctadecanoyl-[acyl-carrier protein] + NADP+ (R07763, EC 1.1.1.100, 2.3.1.-). Catalysed by 3-oxoacyl-[acyl-carrier protein] reductase: fabG1, CDES_12865, fabG2; fatty acid synthase, bacteria type: CDES_04215, CDES_11295.
- (3R)-3-Hydroxyoctadecanoyl-[acyl-carrier protein] <=> (2E)-Octadecenoyl-[acp]. (3R)-3-Hydroxyoctadecanoyl-[acyl-carrier protein] <=> (2E)-Octadecenoyl-[acp] + H2O (R07764, EC 2.3.1.-). Catalysed by fatty acid synthase, bacteria type: CDES_04215, CDES_11295.
- (2E)-Octadecenoyl-[acp] <=> Octadecanoyl-[acyl-carrier protein]. (2E)-Octadecenoyl-[acp] + NADH + H+ <=> Octadecanoyl-[acyl-carrier protein] + NAD+ (R07765, EC 2.3.1.-). Catalysed by fatty acid synthase, bacteria type: CDES_04215, CDES_11295.
- Hexadecanoyl-[acp] => Palmitoyl-CoA. Hexadecanoyl-[acp] + CoA <=> Palmitoyl-CoA + Acyl-carrier protein (R10700, EC 2.3.1.-). Catalysed by fatty acid synthase, bacteria type: CDES_04215, CDES_11295.
- Long-chain fatty acid => Long-chain acyl-CoA. ATP + Long-chain fatty acid + CoA <=> AMP + Diphosphate + Long-chain acyl-CoA (R00390, EC 6.2.1.3). Catalysed by long-chain-fatty-acid---CoA ligase: CDES_02210, fadD15, CDES_13965.
- Malonyl-CoA + Acetyl-CoA => Long-chain acyl-CoA. Acetyl-CoA + n Malonyl-CoA + n NADPH + n NADH + 2n H+ <=> Long-chain acyl-CoA + n CoA + n CO2 + n NADP+ + n NAD+ + n H2O (R12328, EC 2.3.1.-). Catalysed by fatty acid synthase, bacteria type: CDES_04215, CDES_11295.

Other genes on the map
- CDES_10205: hypothetical protein [K02078]

Compounds on the reference map, across all species
Acetyl-CoA; Malonyl-CoA; Palmitoyl-CoA; Acyl-[acyl-carrier protein]; Acyl-carrier protein; Hexadecanoic acid; Malonate; Long-chain fatty acid; 3-Oxoacyl-[acyl-carrier protein]; trans-2,3-Dehydroacyl-[acyl-carrier protein]; (9Z)-Octadecenoic acid; Oleoyl-[acyl-carrier protein]; Malonyl-[acyl-carrier protein]; (3R)-3-Hydroxyacyl-[acyl-carrier protein]; Octadecanoic acid; Decanoic acid; Dodecanoic acid; Long-chain acyl-CoA; Acetyl-[acyl-carrier protein]; Octadecanoyl-[acyl-carrier protein]; cis-Dec-3-enoyl-[acp]; But-2-enoyl-[acyl-carrier protein]; (3R)-3-Hydroxybutanoyl-[acyl-carrier protein]; (3R)-3-Hydroxydecanoyl-[acyl-carrier protein]; (3R)-3-Hydroxyoctanoyl-[acyl-carrier protein]; (3R)-3-Hydroxypalmitoyl-[acyl-carrier protein]; (3R)-3-Hydroxytetradecanoyl-[acyl-carrier protein]; Dodecanoyl-[acyl-carrier protein]; Acetoacetyl-[acp]; Butyryl-[acp]; 3-Oxohexanoyl-[acp]; (3R)-3-Hydroxyhexanoyl-[acyl-carrier protein]; trans-Hex-2-enoyl-[acp]; Hexanoyl-[acp]; 3-Oxooctanoyl-[acp]; trans-Oct-2-enoyl-[acp]; Octanoyl-[acp]; 3-Oxodecanoyl-[acp]; trans-Dec-2-enoyl-[acp]; Decanoyl-[acp]; 3-Oxododecanoyl-[acp]; (3R)-3-Hydroxydodecanoyl-[acyl-carrier protein]; trans-Dodec-2-enoyl-[acp]; 3-Oxotetradecanoyl-[acp]; trans-Tetradec-2-enoyl-[acp]; Tetradecanoyl-[acp]; 3-Oxohexadecanoyl-[acp]; trans-Hexadec-2-enoyl-[acp]; Hexadecanoyl-[acp]; Octanoic acid; Tetradecanoic acid; (9Z)-Hexadecenoic acid; 3-Oxostearoyl-[acp]; (3R)-3-Hydroxyoctadecanoyl-[acyl-carrier protein]; (2E)-Octadecenoyl-[acp]; Hexadecenoyl-[acyl-carrier protein]; Long-chain acyl-[acyl-carrier protein]; n-7 Unsaturated acyl-[acyl-carrier protein]

This pathway is Fatty acid biosynthesis - Corynebacterium deserti.
KEGG pathway cdx00061
Class: Metabolism > Lipid metabolism

Modules complete in this genome
- beta-Oxidation, acyl-CoA synthesis (M00086)
- Fatty acid biosynthesis, elongation (M00083)

Related pathways
- Citrate cycle (TCA cycle); Fatty acid degradation; Mycolic acid biosynthesis; beta-Alanine metabolism; Glycerolipid metabolism; Glycerophospholipid metabolism; Pyruvate metabolism; Lipoic acid metabolism
